Pathway: Biosynthesis of siderophore group nonribosomal peptides - Kluyvera cryocrescens
KEGG pathway kcy01053
Organism: Kluyvera cryocrescens (Prokaryotes > Bacteria > Enterobacteria > Kluyvera)
Projected from a reference pathway through KEGG orthologs, so not all of it need apply to this organism.
Class: Metabolism > Metabolism of terpenoids and polyketides

Reactions
* Chorismate <=> Isochorismate (R01717, EC 5.4.4.2). Catalysed by isochorismate synthase: entC (RIN60_16825); menaquinone-specific isochorismate synthase: menF (RIN60_07380).
* Isochorismate => (2S,3S)-2,3-Dihydro-2,3-dihydroxybenzoate. Isochorismate + H2O <=> (2S,3S)-2,3-Dihydro-2,3-dihydroxybenzoate + Pyruvate (R03037, EC 3.3.2.1). Catalysed by bifunctional isochorismate lyase / aryl carrier protein: RIN60_16815.
* 2,3-Dihydroxybenzoate => Enterochelin. 6 ATP + 3 2,3-Dihydroxybenzoate + 3 L-Serine <=> Enterochelin + 6 AMP + 6 Diphosphate (R07644, EC 6.3.2.14). Catalysed by bifunctional isochorismate lyase / aryl carrier protein: RIN60_16815; enterobactin synthetase component D / holo-[acyl-carrier protein] synthase: entD (RIN60_16875); 2,3-dihydroxybenzoate---[aryl-carrier protein] ligase: entE (RIN60_16820); L-serine---[L-seryl-carrier protein] ligase: entF (RIN60_16855).

Other genes on the map
* entH (RIN60_16805): proofreading thioesterase EntH [K24147]
